A KEGG organism pathway
Organism: Candidatus Jettenia sp. (Prokaryotes > Bacteria > Planctomycetota > Jettenia)
Derived from the reference map by orthology, which does not show that the pathway is active here.
Only part of this genome's gene assignments is listed here.

## Reaction sequence 1
1. Nitrite => Nitric oxide. Nitric oxide + H2O + Ferricytochrome c <=> Nitrite + Ferrocytochrome c + H+ (R00783, EC 1.7.2.1). Catalysed by nitrite reductase (NO-forming): L3J17_04925. Alternatively: Nitric oxide + H2O + Oxidized azurin <=> Nitrite + Reduced azurin + H+ (R00785, EC 1.7.2.1). Catalysed by nitrite reductase (NO-forming): L3J17_04925.
2. Nitric oxide + Ammonia => Hydrazine. Nitric oxide + Ammonia + 3 Ferrocytochrome c <=> Hydrazine + H2O + 3 Ferricytochrome c (R09799, EC 1.7.2.7). Catalysed by hydrazine synthase subunit: L3J17_02480, L3J17_08110; hydrazine synthase subunit: L3J17_02475, L3J17_08105, L3J17_09005; hydrazine synthase subunit: L3J17_02470.
3. Hydrazine => Nitrogen. Hydrazine + 4 Ferricytochrome c <=> Nitrogen + 4 Ferrocytochrome c (R07174, EC 1.7.2.8). Catalysed by hydrazine dehydrogenase: L3J17_08080, L3J17_11210.

## Reaction sequence 2
1. Nitrate => Nitrite. Nitrite + Acceptor + H2O <=> Nitrate + Reduced acceptor (R00798, EC 1.7.99.-). Catalysed by nitrate reductase / nitrite oxidoreductase, alpha subunit: L3J17_03180, L3J17_09270; nitrate reductase / nitrite oxidoreductase, beta subunit: L3J17_09285. Alternatively: Nitrate + Hydroquinone <=> Nitrite + Quinone + H2O (R09497, EC 1.7.5.1). Catalysed by nitrate reductase / nitrite oxidoreductase, alpha subunit: L3J17_03180, L3J17_09270; nitrate reductase / nitrite oxidoreductase, beta subunit: L3J17_09285.
2. Nitrite => Ammonia. Ammonia + 2 H2O + 6 Ferricytochrome c <=> Nitrite + 6 Ferrocytochrome c + 6 H+ (R05712, EC 1.7.2.2). Catalysed by nitrite reductase (cytochrome c-552): L3J17_08345; cytochrome c nitrite reductase small subunit: nrfH (L3J17_08340).

## Further reactions
* Hydroxylamine => Nitrite. Hydroxylamine + H2O + 4 Ferricytochrome c <=> Nitrite + 4 Ferrocytochrome c + 5 H+ (R10164, EC 1.7.2.6). Catalysed by hydroxylamine dehydrogenase: L3J17_01580, L3J17_03290, L3J17_04875, L3J17_06450.
* Nitrate => Nitrite. Nitrite + H2O + 2 Oxidized ferredoxin <=> Nitrate + 2 Reduced ferredoxin (R00791, EC 1.7.7.2). Catalysed by ferredoxin-nitrate reductase: L3J17_01365.
* Carbamoyl phosphate => Carbamate. ATP + Carbamate <=> ADP + Carbamoyl phosphate (R01395, EC 2.7.2.2). Catalysed by carbamate kinase: arcC (L3J17_14335).
* Ammonia => L-Glutamine. ATP + L-Glutamate + Ammonia <=> ADP + Orthophosphate + L-Glutamine (R00253, EC 6.3.1.2). Catalysed by glutamine synthetase: L3J17_11685.
* L-Glutamate <=> Ammonia. L-Glutamate + NAD+ + H2O <=> 2-Oxoglutarate + Ammonia + NADH + H+ (R00243, EC 1.4.1.3). Catalysed by glutamate dehydrogenase (NAD(P)+): L3J17_09925, L3J17_11405.
* L-Glutamate <=> Ammonia. L-Glutamate + NADP+ + H2O <=> 2-Oxoglutarate + Ammonia + NADPH + H+ (R00248, EC 1.4.1.13, 1.4.1.3). Catalysed by glutamate dehydrogenase (NAD(P)+): L3J17_09925, L3J17_11405; glutamate synthase (NADPH) small chain: L3J17_03315, L3J17_08140, L3J17_10610.
* L-Glutamine => L-Glutamate. 2 L-Glutamate + NADP+ <=> L-Glutamine + 2-Oxoglutarate + NADPH + H+ (R00114, EC 1.4.1.13). Catalysed by glutamate synthase (NADPH) small chain: L3J17_03315, L3J17_08140, L3J17_10610.
* CO2 => HCO3-. HCO3- + H+ <=> CO2 + H2O (R10092, EC 4.2.1.1). Catalysed by carbonic anhydrase: L3J17_11680; carbonic anhydrase: L3J17_01605.

The pathway described above: Nitrogen metabolism - Candidatus Jettenia sp.
KEGG pathway jet00910
Class: Metabolism > Energy metabolism

## Modules complete in this genome
* Anammox, nitrite + ammonia => nitrogen (M00973)
